Terpenoid backbone biosynthesis in Papillibacter cinnamivorans DSM 12816
Subsystem of AGORA2 Papillibacter cinnamivorans DSM 12816, a genome-scale metabolic model of Papillibacter cinnamivorans DSM 12816, version 2.01. It holds 9 reactions and 6 genes.
Reactions are grouped by the subsystem they have in other AGORA2 strains.

reaction | equation | compartment | EC | gene rule | PMID
1-deoxy-D-xylulose 5-phosphate synthase | Glyceraldehyde 3-phosphate + H+ + Pyruvate → CO2 + 1-deoxy-D-xylulose 5-phosphate | cytoplasm | 4.1.3.37 | B9A13_RS12260 | -
1-deoxy-D-xylulose reductoisomerase, reversible | 1-deoxy-D-xylulose 5-phosphate + H+ + NADPH ⇌ 2-C-methyl-D-erythritol 4-phosphate + NADP+ | cytoplasm | 1.1.1.267 | B9A13_RS00860 | -
2-C-methyl-D-erythritol 4-phosphate cytidylyltransferase | 2-C-methyl-D-erythritol 4-phosphate + CTP + H+ → 4-(cytidine 5-diphospho)-2-C-methyl-D-erythritol + Diphosphate | cytoplasm | 2.7.7.60 | B9A13_RS01725 | -
4-(cytidine 5-diphospho)-2-C-methyl-D-erythritol kinase | 4-(cytidine 5-diphospho)-2-C-methyl-D-erythritol + ATP → 2-phospho-4-(cytidine 5-diphospho)-2-C-methyl-D-erythritol + ADP + H+ | cytoplasm | 2.7.1.148 | B9A13_RS02495 | -
2-C-methyl-D-erythritol 2,4-cyclodiphosphate synthase | 2-phospho-4-(cytidine 5-diphospho)-2-C-methyl-D-erythritol → 2-C-methyl-D-erythritol 2,4-cyclodiphosphate + CMP | cytoplasm | 4.6.1.12 | B9A13_RS01730 | -
2C-methyl-D-erythritol 2,4 cyclodiphosphate dehydratase | 2-C-methyl-D-erythritol 2,4-cyclodiphosphate + NADH → 1-hydroxy-2-methyl-2-(E)-butenyl 4-diphosphate + H2O + NAD+ | cytoplasm | 1.17.7.1 | B9A13_RS00870 | -
1-hydroxy-2-methyl-2-(E)-butenyl 4-diphosphate reductase (dmpp) | 1-hydroxy-2-methyl-2-(E)-butenyl 4-diphosphate + H+ + NADH → Dimethylallyl diphosphate + H2O + NAD+ | cytoplasm | 1.17.1.2 | - | -
prenyl transferase | Farnesyl diphosphate + 4 Isopentenyl diphosphate → all-trans-Heptaprenyl diphosphate + 4 Diphosphate | cytoplasm | 2.5.1.30 | - | -
all-trans-Heptaprenyltransferase | all-trans-Heptaprenyl diphosphate + Isopentenyl diphosphate → all-trans-Octaprenyl diphosphate + Diphosphate | cytoplasm | 2.5.1.90 | - | -

Genes: B9A13_RS02495, B9A13_RS00860, B9A13_RS12260, B9A13_RS00870, B9A13_RS01730, B9A13_RS01725